# Nutrient uptake > sulfur assimilation > sulfate assimilation > adenosine phosphosulfate kinase (APK)

Organism: Olea europaea
Source: MapMan bin assignment (PLAZA 5.0)

Genes assigned to this bin (4):
Oeu013319.1 Oeu017645.2 Oeu048433.1 Oeu054195.1

Identifier: 25.2.1.2
Parent bin: Nutrient uptake > sulfur assimilation > sulfate assimilation
